Gluconeogenesis in Leptotrombidium deliense

Class: Carbohydrate biosynthesis. Proteins placed by automatic annotation (unreviewed entries).

Member: triose-phosphate isomerase (EC 5.3.1.1). Genes: B4U80_03432 (A0A443S2F5)
  D-glyceraldehyde 3-phosphate = dihydroxyacetone phosphate [RHEA:18585]
Member: pyruvate carboxylase (EC 6.4.1.1). Genes: B4U80_00973 (A0A443SUW9)
  hydrogencarbonate + pyruvate + ATP = oxaloacetate + ADP + phosphate + H(+) [RHEA:20844]
Other members. Genes: B4U80_08081 (A0A443SGH1), B4U80_04414 (A0A443SGK7), B4U80_10292 (A0A443SPN8), B4U80_00071 (A0A443SUD3)
